Phosphatidylethanolamine biosynthesis in Parafilimonas terrae

Class: Phospholipid metabolism. Proteins placed by automatic annotation (unreviewed entries).

Sub-pathway: phosphatidylethanolamine from CDP-diacylglycerol
Step 2 of 2: phosphatidylserine decarboxylase (EC 4.1.1.65). Genes: psd (SAMN05444277_101520, A0A1I5S0P6)
  a 1,2-diacyl-sn-glycero-3-phospho-L-serine + H(+) = a 1,2-diacyl-sn-glycero-3-phosphoethanolamine + CO2 [RHEA:20828]
